Pathway: alpha-Linolenic acid metabolism - Vibrio tubiashii
KEGG pathway vtu00592
Organism: Vibrio tubiashii (Prokaryotes > Bacteria > other Gammaproteobacteria > Vibrio)
Genes are placed on KEGG's reference pathway by orthology. The organism may not use every step.
Only part of this genome's gene assignments is listed here.
Class: Metabolism > Lipid metabolism

## Reactions
  3-Oxo-OPC8-CoA => OPC6-CoA. OPC6-CoA + Acetyl-CoA <=> CoA + 3-Oxo-OPC8-CoA (R07891, EC 2.3.1.16). Catalysed by acetyl-CoA acyltransferase: IX91_04820, fadA (IX91_15330).
  3-Oxo-OPC6-CoA => OPC4-CoA. OPC4-CoA + Acetyl-CoA <=> CoA + 3-Oxo-OPC6-CoA (R07895, EC 2.3.1.16). Catalysed by acetyl-CoA acyltransferase: IX91_04820, fadA.
  3-Oxo-OPC4-CoA => (+)-7-Isojasmonic acid CoA. (+)-7-Isojasmonic acid CoA + Acetyl-CoA <=> CoA + 3-Oxo-OPC4-CoA (R07899, EC 2.3.1.16). Catalysed by acetyl-CoA acyltransferase: IX91_04820, fadA.
